Tetrahydrofolate interconversion in Chlorocebus sabaeus

Class: One-carbon metabolism. Proteins placed by automatic annotation (unreviewed entries).

Member: glycine hydroxymethyltransferase (EC 2.1.2.1). Genes: ENSCSAG00000004929.1 (A0A0D9QY12), ENSCSAG00000008040.1 (A0A0D9R6R2)
  (6R)-5,10-methylene-5,6,7,8-tetrahydrofolate + glycine + H2O = (6S)-5,6,7,8-tetrahydrofolate + L-serine [RHEA:15481]
Member: methylenetetrahydrofolate reductase (NADPH) (EC 1.5.1.53); methylenetetrahydrofolate reductase [NAD(P)H] (EC 1.5.1.20). Genes: ENSCSAG00000000800.1 (A0A0D9S8L7)
  (6S)-5-methyl-5,6,7,8-tetrahydrofolate + NADP(+) = (6R)-5,10-methylene-5,6,7,8-tetrahydrofolate + NADPH + H(+) [RHEA:19817]
Member: formate--tetrahydrofolate ligase (EC 6.3.4.3). Genes: ENSCSAG00000014394.1 (A0A0D9RP96)
  (6S)-5,6,7,8-tetrahydrofolate + formate + ATP = (6R)-10-formyltetrahydrofolate + ADP + phosphate [RHEA:20221]
Member: methenyltetrahydrofolate cyclohydrolase (EC 3.5.4.9); formate--tetrahydrofolate ligase (EC 6.3.4.3). Genes: ENSCSAG00000013809.1 (A0A0D9RMX2)
  (6R)-5,10-methenyltetrahydrofolate + H2O = (6R)-10-formyltetrahydrofolate + H(+) [RHEA:23700]
  (6S)-5,6,7,8-tetrahydrofolate + formate + ATP = (6R)-10-formyltetrahydrofolate + ADP + phosphate [RHEA:20221]
